A KEGG organism pathway
Organism: Anaerotruncus colihominis (Prokaryotes > Bacteria > Clostridia > Anaerotruncus)
Derived from the reference map by orthology, which does not show that the pathway is active here.

## Reactions
- Daidzin => Daidzein. Daidzin + H2O <=> Daidzein + beta-D-Glucose (R13051, EC 3.2.1.21). Catalysed by beta-glucosidase: K5I23_08880.
- Genistin => Genistein. Genistin + H2O <=> Genistein + beta-D-Glucose (R13052, EC 3.2.1.21). Catalysed by beta-glucosidase: K5I23_08880.
- Isoquercitrin => Quercetin. Isoquercitrin + H2O <=> Quercetin + beta-D-Glucose (R13065, EC 3.2.1.21). Catalysed by beta-glucosidase: K5I23_08880.
- Naringenin 7-O-beta-D-glucoside => Naringenin. Naringenin 7-O-beta-D-glucoside + H2O <=> Naringenin + beta-D-Glucose (R13081, EC 3.2.1.21). Catalysed by beta-glucosidase: K5I23_08880.

Name of this pathway: Degradation of flavonoids - Anaerotruncus colihominis
KEGG pathway acol00946
Class: Metabolism > Biosynthesis of other secondary metabolites
